MapMan bin: Cell cycle organisation > mitosis and meiosis > meiotic recombination > meiotic crossover > class II interference-insensitive crossover pathway > MUS81-dependent pathway
Species: Aegilops tauschii
Database: MapMan bin assignment (PLAZA 5.0)
Identifier: 13.3.5.5.2.1
Parent bin: Cell cycle organisation > mitosis and meiosis > meiotic recombination > meiotic crossover > class II interference-insensitive crossover pathway
Child terms with annotated genes: Cell cycle organisation > mitosis and meiosis > meiotic recombination > meiotic crossover > class II interference-insensitive crossover pathway > MUS81-dependent pathway > MUS81-EME1 Holliday junction cleavage heterodimer (7)

Cell cycle organisation > mitosis and meiosis > meiotic recombination > meiotic crossover > class II interference-insensitive crossover pathway > MUS81-dependent pathway > MUS81-EME1 Holliday junction cleavage heterodimer (7):
AET1Gv20199400, AET1Gv20251000, AET2Gv21133600, AET2Gv21133900, AET3Gv20427000, AET3Gv21109600, AET7Gv21232700
